Organism: Micromonas pusilla CCMP1545. Proteins placed by automatic annotation (unreviewed entries).

Sub-pathway: S-adenosyl-L-methionine from L-methionine
Step 1 of 1: methionine adenosyltransferase (EC 2.5.1.6). Genes: MICPUCDRAFT_49687 (C1N037)
  L-methionine + ATP + H2O = S-adenosyl-L-methionine + phosphate + diphosphate [RHEA:21080]

Pathway: S-adenosyl-L-methionine biosynthesis (amino-acid biosynthesis) in Micromonas pusilla CCMP1545.
